Chlamydia trachomatis RC-J/966

Carbohydrate-active enzymes of this genome, by CAZy family (locus or protein name [GenBank protein]).
Taxonomy ID: 907271
Lineage: cellular organisms; Bacteria; Pseudomonadati; PVC group; Chlamydiota; Chlamydiia; Chlamydiales; Chlamydiaceae; Chlamydia/Chlamydophila group; Chlamydia; Chlamydia trachomatis
Glycoside Hydrolases (GH) in 4 proteins; GlycosylTransferases (GT) in 7 proteins; Carbohydrate Esterases (CE) in 1 proteins; Carbohydrate-Binding Modules (CBM) in 4 proteins

GH77 (1): CTRC966_00460 [AGS00958.1]
GH171 (1): CTRC966_03180 [AGS01495.1]
GT5 (1): CTRC966_04240 (GlgA) [AGS01705.1]
GT19 (1): CTRC966_02145 (LpxB) [AGS01289.1]
GT28 (1): CTRC966_04040 (MurG) [AGS01665.1]
GT30 (1): CTRC966_01080 [AGS01077.1]
GT35 (1): CTRC966_01285 [AGS01118.1]
GT119 (2): CTRC966_04035 [AGS01664.1]; CTRC966_03845 [AGS01627.1]
CE11 (1): CTRC966_02810 (LpxC) [AGS01421.1]
CBM48+GH13 (2): CTRC966_00225 [AGS00911.1]; CTRC966_04655 [AGS01783.1]
CBM50 (1): CTRC966_03160 [AGS01491.1]
CBM50+CBM50 (1): CTRC966_04030 [AGS01663.1]